Organism: Trichoderma citrinoviride. Proteins placed by automatic annotation (unreviewed entries).

Member: tRNA 4-demethylwyosine synthase (AdoMet-dependent) (EC 4.1.3.44). Genes: BBK36DRAFT_1134070 (A0A2T4BNB1)
  N(1)-methylguanosine(37) in tRNA(Phe) + pyruvate + S-adenosyl-L-methionine = 4-demethylwyosine(37) in tRNA(Phe) + 5'-deoxyadenosine + L-methionine + CO2 + H2O [RHEA:36347]
Member: tRNA(Phe) (4-demethylwyosine(37)-C(7)) aminocarboxypropyltransferase (EC 2.5.1.114). Genes: BBK36DRAFT_1180686 (A0A2T4B3G6)
  4-demethylwyosine(37) in tRNA(Phe) + S-adenosyl-L-methionine = 4-demethyl-7-[(3S)-3-amino-3-carboxypropyl]wyosine(37) in tRNA(Phe) + S-methyl-5'-thioadenosine + H(+) [RHEA:36355]
Member: tRNA(Phe) {7-[3-amino-3-(methoxycarbonyl)propyl]wyosine(37)-N}-methoxycarbonyltransferase (EC 2.3.1.231); tRNA(Phe) [7-(3-amino-3-carboxypropyl)wyosine(37)-O]-methyltransferase (EC 2.1.1.290). Genes: BBK36DRAFT_1190220 (A0A2T4AXE7)
  7-[(3S)-(3-amino-3-methoxycarbonyl)propyl]wyosine(37) in tRNA(Phe) + S-adenosyl-L-methionine + CO2 = wybutosine(37) in tRNA(Phe) + S-adenosyl-L-homocysteine + 2 H(+) [RHEA:37119]
  7-[(3S)-3-amino-3-carboxypropyl]wyosine(37) in tRNA(Phe) + S-adenosyl-L-methionine = 7-[(3S)-(3-amino-3-methoxycarbonyl)propyl]wyosine(37) in tRNA(Phe) + S-adenosyl-L-homocysteine [RHEA:36903]

Pathway: wybutosine-tRNA(Phe) biosynthesis (trna modification) in Trichoderma citrinoviride.
